Exopolysaccharide biosynthesis - Shewanella carassii
KEGG pathway scaa00543
Organism: Shewanella carassii (Prokaryotes > Bacteria > other Gammaproteobacteria > Shewanella)
Genes are placed on KEGG's reference pathway by orthology. The organism may not use every step.
Only part of this genome's gene assignments is listed here.
Class: Metabolism > Glycan biosynthesis and metabolism

[Genes]
- cysE (TUM17387_14980): serine acetyltransferase [K00640; EC 2.3.1.30]
